Pathway: Bacterial chemotaxis - Shewanella denitrificans
KEGG pathway sdn02030
Organism: Shewanella denitrificans (Prokaryotes > Bacteria > other Gammaproteobacteria > Shewanella)
Genes are placed on KEGG's reference pathway by orthology. The organism may not use every step.
Class: Cellular Processes > Cell motility

[Interactions and regulation (reference wiring, genes placed by orthology)]
  Sden_1346 [cheA]/Sden_3296 [cheA] activates Sden_0659 [cheY]/Sden_1344 [cheY]/Sden_3294 [cheY], Sden_1347 [cheB]/Sden_3301 [cheB] and Sden_1301 [cheV]/Sden_2144 [cheV]/Sden_2527 [cheV] by phosphorylation.
  Sden_1347 [cheB]/Sden_3301 [cheB] activates and inhibits Sden_0099 [mcp] group (Sden_0099 [mcp], Sden_0712 [mcp], Sden_1091 [mcp], Sden_1600 [mcp], Sden_1601 [mcp], Sden_1963 [mcp], Sden_2891 [mcp], Sden_2955 [mcp], Sden_3066 [mcp], Sden_3100 [mcp], Sden_3293 [mcp], Sden_3297 [mcp], Sden_3540 [mcp]) by demethylation.
  Sden_0099 [mcp] group activates the complex of Sden_1350 [cheW]/Sden_1351 [cheW]/Sden_3298 [cheW] + Sden_1346 [cheA]/Sden_3296 [cheA].
  Sden_0659 [cheY]/Sden_1344 [cheY]/Sden_3294 [cheY] acts indirectly on the complex of Sden_0062 [fliN]/Sden_1334 [fliN]/Sden_3663 [fliN] + Sden_1331 [fliM]/Sden_1333 [fliM] + Sden_1325 [fliG]/Sden_3658 [fliG].
  The complex of Sden_0062 [fliN]/Sden_1334 [fliN]/Sden_3663 [fliN] + Sden_1331 [fliM]/Sden_1333 [fliM] + Sden_1325 [fliG]/Sden_3658 [fliG] acts indirectly on the complex of Sden_2568 [motA]/Sden_3632 [motA] + Sden_2567 [motB]/Sden_3631 [motB].
  Sden_3300 [cheD] activates Sden_0099 [mcp] group.
  Sden_1302 [cheR]/Sden_3299 [cheR] activates and inhibits Sden_0099 [mcp] group by methylation.
  Sden_1345 [cheZ] inhibits Sden_0659 [cheY]/Sden_1344 [cheY]/Sden_3294 [cheY] by dephosphorylation.
  Sden_0523 [cheX] inhibits Sden_0659 [cheY]/Sden_1344 [cheY]/Sden_3294 [cheY] by dephosphorylation.
  Sden_0062 [fliN]/Sden_1334 [fliN]/Sden_3663 [fliN] inhibits Sden_0659 [cheY]/Sden_1344 [cheY]/Sden_3294 [cheY] by dephosphorylation.

[Genes]
  Sden_0099: methyl-accepting chemotaxis sensory transducer [K03406]
  Sden_0712: methyl-accepting chemotaxis sensory transducer [K03406]
  Sden_1091: methyl-accepting chemotaxis sensory transducer [K03406]
  Sden_1600: methyl-accepting chemotaxis sensory transducer [K03406]
  Sden_1601: methyl-accepting chemotaxis sensory transducer [K03406]
  Sden_1963: chemotaxis sensory transducer [K03406]
  Sden_2891: methyl-accepting chemotaxis sensory transducer [K03406]
  Sden_2955: chemotaxis sensory transducer [K03406]
  Sden_3066: chemotaxis sensory transducer [K03406]
  Sden_3100: chemotaxis sensory transducer [K03406]
  Sden_3293: chemotaxis sensory transducer [K03406]
  Sden_3297: chemotaxis sensory transducer [K03406]
  Sden_3540: methyl-accepting chemotaxis sensory transducer [K03406]
  Sden_1346: ATP-binding region, ATPase-like protein [K03407; EC 2.7.13.3]
  Sden_3296: CheW-like protein [K03407; EC 2.7.13.3]
  Sden_1350: CheW protein [K03408]
  Sden_1351: CheW protein [K03408]
  Sden_3298: CheW-like protein [K03408]
  Sden_0659: response regulator receiver protein [K03413]
  Sden_1344: response regulator receiver protein [K03413]
  Sden_3294: response regulator receiver [K03413]
  Sden_1345: chemotaxis phosphatase, CheZ [K03414]
  Sden_0523: CheC-like protein [K03409]
  Sden_1347: response regulator receiver modulated CheB methylesterase [K03412; EC 3.1.1.61, 3.5.1.44]
  Sden_3301: Protein-glutamate methylesterase [K03412; EC 3.1.1.61, 3.5.1.44]
  Sden_1301: response regulator receiver modulated CheW protein [K03415]
  Sden_2144: response regulator receiver modulated CheW protein [K03415]
  Sden_2527: response regulator receiver modulated CheW protein [K03415]
  Sden_3300: chemotaxis protein, stimulates methylation of MCP protein [K03411; EC 3.5.1.44]
  Sden_1302: MCP methyltransferase, CheR-type [K00575; EC 2.1.1.80]
  Sden_3299: MCP methyltransferase, CheR-type [K00575; EC 2.1.1.80]
  Sden_1325: flagellar motor switch protein FliG [K02410]
  Sden_3658: flagellar motor switch protein FliG [K02410]
  Sden_1331: flagellar motor switch protein FliM [K02416]
  Sden_1333: surface presentation of antigens (SPOA) protein [K02416]
  Sden_0062: surface presentation of antigens (SPOA) protein [K02417]
  Sden_1334: Flagellar motor switch FliN [K02417]
  Sden_3663: surface presentation of antigens (SPOA) protein [K02417]
  Sden_2568: MotA/TolQ/ExbB proton channel [K02556]
  Sden_3632: MotA/TolQ/ExbB proton channel [K02556]
  Sden_2567: OmpA/MotB [K02557]
  Sden_3631: OmpA/MotB [K02557]
